EMBL GEMs Pseudomonas indica NBRC 103045: Tyrosine, Tryptophan, and Phenylalanine Metabolism
Organism: Pseudomonas indica NBRC 103045
21 reactions and 31 genes.
The model file names no subsystems; reactions are grouped by the subsystem or pathway that their identifiers have in BiGG, VMH, KEGG or MetaCyc, so a group may be only a fragment of its pathway.

- D-Erythrose 4-phosphate + H2O + Phosphoenolpyruvate -> 2-Dehydro-3-deoxy-D-arabino-heptonate 7-phosphate + Phosphate in the cytosol. 3-deoxy-D-arabino-heptulosonate 7-phosphate synthetase (EC 2.5.1.54), encoded by WP_084333749.1 or WP_084337852.1.
- 2-Dehydro-3-deoxy-D-arabino-heptonate 7-phosphate -> 3-Dehydroquinate + Phosphate in the cytosol. 3-dehydroquinate synthase (EC 4.2.3.4), encoded by WP_084332908.1.
- 3-Dehydroquinate -> 3-Dehydroshikimate + H2O in the cytosol. 3-dehydroquinate dehydratase, irreversible (EC 4.2.1.10), encoded by WP_084337724.1 or WP_084338826.1.
- 3-Dehydroshikimate + H+ + NADPH <-> NADP+ + Shikimate in the cytosol. Shikimate dehydrogenase (EC 1.1.1.282), encoded by WP_084337726.1 or WP_084338922.1.
- ATP + Shikimate -> ADP + H+ + Shikimate 5-phosphate in the cytosol. Shikimate kinase (EC 2.7.1.71), encoded by WP_084332909.1.
- Phosphoenolpyruvate + Shikimate 5-phosphate <-> 5-O-(1-Carboxyvinyl)-3-phosphoshikimate + Phosphate in the cytosol. 3-phosphoshikimate 1-carboxyvinyltransferase (EC 2.5.1.19), encoded by WP_084334327.1.
- 5-O-(1-Carboxyvinyl)-3-phosphoshikimate -> Chorismate + Phosphate in the cytosol. Chorismate synthase (EC 4.2.3.5), encoded by WP_084339165.1.
- Chorismate + L-Glutamine -> Anthranilate + L-Glutamate + H+ + Pyruvate in the cytosol. Anthranilate synthase (EC 4.1.3.27), encoded by WP_084334973.1 or (WP_084335959.1 and WP_084335960.1).
- Anthranilate + 5-Phospho-alpha-D-ribose 1-diphosphate -> Diphosphate + N-(5-Phospho-D-ribosyl)anthranilate in the cytosol. Anthranilate phosphoribosyltransferase (EC 2.4.2.18), encoded by WP_084335233.1 or WP_084335958.1.
- N-(5-Phospho-D-ribosyl)anthranilate -> 1-(2-Carboxyphenylamino)-1-deoxy-D-ribulose 5-phosphate in the cytosol. Phosphoribosylanthranilate isomerase (irreversible) (EC 5.3.1.24), encoded by WP_084337468.1.
- 1-(2-Carboxyphenylamino)-1-deoxy-D-ribulose 5-phosphate + H+ -> C'-(3-Indolyl)-glycerol 3-phosphate + CO2 + H2O in the cytosol. Indole-3-glycerol-phosphate synthase (EC 4.1.1.48), encoded by WP_084335957.1.
- C'-(3-Indolyl)-glycerol 3-phosphate + L-Serine -> Glyceraldehyde 3-phosphate + H2O + L-Tryptophan in the cytosol. Tryptophan synthase (indoleglycerol phosphate) (EC 4.2.1.20), encoded by WP_084338938.1 and WP_084338940.1.
- C'-(3-Indolyl)-glycerol 3-phosphate -> Glyceraldehyde 3-phosphate + Indole in the cytosol. Tryptophan synthase (indoleglycerol phosphate) (EC 4.2.1.20), encoded by WP_084338938.1.
- Indole + L-Serine -> H2O + L-Tryptophan in the cytosol. Tryptophan synthase (indole) (EC 4.2.1.20), encoded by WP_084338940.1.
- 2-Oxoglutarate + L-Phenylalanine <-> L-Glutamate + Phenylpyruvate in the cytosol. Phenylalanine transaminase (EC 2.6.1.9), encoded by WP_084332861.1 or WP_084333370.1 or WP_084333969.1 or WP_084334328.1 or WP_084335732.1 or WP_084336434.1 or WP_084337598.1 or WP_084338886.1 or WP_084339201.1 or WP_084339775.1.
- 2-Oxoglutarate + L-Tyrosine <-> 3-(4-Hydroxyphenyl)pyruvate + L-Glutamate in the cytosol. Tyrosine transaminase (EC 2.6.1.1, 2.6.1.5, 2.6.1.57), encoded by WP_084333969.1 or WP_084334328.1 or WP_084335732.1 or WP_084337598.1 or WP_084338886.1 or WP_084339201.1 or WP_084339775.1.
- CoA + Phenylpyruvate + Ferredoxin (oxidized form 4:2) <-> CO2 + H+ + Phenylacetyl-CoA + Ferredoxin (reduced form 4:2) in the cytosol. Indolepyruvate ferredoxin oxidoreductase (phenylpyvurate), no gene assigned.
- Chorismate -> Prephenate in the cytosol. Chorismate mutase (EC 5.4.99.5), encoded by WP_084333021.1 or WP_084334330.1.
- NAD+ + Prephenate -> 3-(4-Hydroxyphenyl)pyruvate + CO2 + NADH in the cytosol. Prephenate dehydrogenase (EC 1.3.1.12), encoded by WP_084334327.1.
- H+ + Prephenate -> CO2 + H2O + Phenylpyruvate in the cytosol. Prephenate dehydratase (EC 4.2.1.91), encoded by WP_084334330.1.
- NAD+ + Quinate <-> 3-Dehydroquinate + 2 H+ + NADH in the cytosol. Quinate dehydrogenase (EC 1.1.1.282), encoded by WP_084337726.1.